Organism: Sus scrofa

Receptors in cell-cell communication lists:
DSC1: listed by ConnectomeDB2025; inferred from the human pair; PMID 27298358

Ligand: DSG4